DTTP biosynthesis in Lentibacillus persicus

Class: Pyrimidine metabolism. Proteins placed by automatic annotation (unreviewed entries).

Member: thymidylate synthase (EC 2.1.1.45). Genes: thyA (SAMN05216238_10414, A0A1I1V210)
  dUMP + (6R)-5,10-methylene-5,6,7,8-tetrahydrofolate = 7,8-dihydrofolate + dTMP [RHEA:12104]
